model_VN_M9_vio-o2 (27410/group-assignment-2021-group_1_vibrio_natriegens_2021): NAD Metabolism
Organism: Vibrio natriegens NBRC 15636 = ATCC 14048 = DSM 759
5 reactions and 3 genes.
The model file names no subsystems; reactions are grouped by the subsystem or pathway that their identifiers have in BiGG, VMH, KEGG or MetaCyc, so a group may be only a fragment of its pathway.

1. Nicotinate-mononucleotide adenylyltransferase, EC 6.3.5.1
   ATP + Deamino-NAD+ + L-Glutamine + H2O -> AMP + L-Glutamate + H+ + NAD+ + Diphosphate  (cytosol)
   Genes: WP_020335374.1

2. Nicotinamide ribonucleotide phosphohydrolase, EC 3.1.3.5
   H2O + NMN -> Phosphate + N Ribosylnicotinamide C11H15N2O5  (cytosol)
   Genes: WP_014231152.1 or WP_024372975.1

3. Purine nucleoside phosphorylase, EC 2.4.2.1
   Phosphate + N Ribosylnicotinamide C11H15N2O5 <-> H+ + Nicotinamide + Alpha-D-Ribose 1-phosphate  (cytosol)

4. Nicotinate D-ribonucleotide synthase (ATP), EC 2.7.1.173
   ATP + Nicotinate D-ribonucleoside -> ADP + H+ + Nicotinate D-ribonucleotide  (cytosol)
   Genes: WP_014231152.1

5. 5'-nucleotidase, EC 3.1.3.5
   H2O + Nicotinate D-ribonucleotide -> Phosphate + Nicotinate D-ribonucleoside  (cytosol)
   Genes: WP_024372975.1